Molybdopterin biosynthesis in Marinimicrobium C6131

Genome GCF_026153455.1 (Gammaproteobacteria); 11 of 12 orthologous groups present.

- ModA, ABC-type molybdate transport system, periplasmic component (COG0725): OOT55_RS14445 (WP_265366551.1, 240 aa)
- ModB, ABC-type molybdate transport system, permease component (COG4149): OOT55_RS14455 (WP_265366553.1, 227 aa)
- ModC, ABC-type molybdate transport system, ATPase component (COG4148): OOT55_RS14460 (WP_265366554.1, 365 aa)
- MoaA, GTP 3',8-cyclase MoaA (COG2896; EC 4.1.99.22): OOT55_RS10690 (WP_265365861.1, 325 aa)
  GTP + AH2 + S-adenosyl-L-methionine = (8S)-3',8-cyclo-7,8-dihydroguanosine 5'-triphosphate + 5'-deoxyadenosine + L-methionine + A + H(+)
- MoaC, Molybdenum cofactor biosynthesis enzyme MoaC (COG0315; EC 4.6.1.17): OOT55_RS02700 (WP_265367626.1, 164 aa)
  (8S)-3',8-cyclo-7,8-dihydroguanosine 5'-triphosphate = cyclic pyranopterin phosphate + diphosphate
- MoaE, Molybdopterin synthase catalytic subunit MoaE (COG0314; EC 2.8.1.12): OOT55_RS02710 (WP_265367628.1, 148 aa)
  2 [molybdopterin-synthase sulfur-carrier protein]-C-terminal-Gly-aminoethanethioate + cyclic pyranopterin phosphate + H2O = molybdopterin + 2 [molybdopterin-synthase sulfur-carrier protein]-C-terminal Gly-Gly + 2 H(+)
- MoaD, Molybdopterin synthase sulfur carrier subunit MoaD (COG1977; EC 2.8.1.12): OOT55_RS02705 (WP_265367627.1, 82 aa)
  2 [molybdopterin-synthase sulfur-carrier protein]-C-terminal-Gly-aminoethanethioate + cyclic pyranopterin phosphate + H2O = molybdopterin + 2 [molybdopterin-synthase sulfur-carrier protein]-C-terminal Gly-Gly + 2 H(+)
- MobA, Molybdopterin-guanine dinucleotide biosynthesis protein A (COG0746; EC 2.7.7.77): OOT55_RS07150 (WP_265368421.1, 210 aa)
  Mo-molybdopterin + GTP + H(+) = Mo-molybdopterin guanine dinucleotide + diphosphate
- ThiF, Molybdopterin biosynthesis adenylyltransferase (COG0476; EC 2.7.7.80): OOT55_RS09080 (WP_265368813.1, 254 aa)
  [molybdopterin-synthase sulfur-carrier protein]-C-terminal Gly-Gly + ATP + H(+) = [molybdopterin-synthase sulfur-carrier protein]-C-terminal Gly-Gly-AMP + diphosphate
- MoeA, Molybdopterin Mo-transferase (COG0303; EC 2.10.1.1): OOT55_RS10660 (WP_265365856.1, 407 aa)
  adenylyl-molybdopterin + molybdate = Mo-molybdopterin + AMP + H(+)
- MoaB, Molybdopterin adenylyltransferase MoaB/MogA (COG0521; EC 2.7.7.75): OOT55_RS10695 (WP_265365862.1, 171 aa)
  molybdopterin + ATP + H(+) = adenylyl-molybdopterin + diphosphate
Not found in this genome: MobB (COG1763)
